EMBL GEMs Oceanicaulis alexandrii DSM 11625: Valine, leucine and isoleucine degradation
Organism: Oceanicaulis alexandrii DSM 11625
3 reactions and 4 genes.
The model file names no subsystems; reactions are grouped by the subsystem or pathway that their identifiers have in BiGG, VMH, KEGG or MetaCyc, so a group may be only a fragment of its pathway.

1. 2-oxoisovalerate dehydrogenase (acylating; 4-methyl-2-oxopentaoate) (OIVD1r), EC 1.2.1.25
   4-Methyl-2-oxopentanoate + CoA + NAD+ => CO2 + NADH + Isovaleryl-CoA  (cytosol)
   Genes: WP_022700227.1 and WP_022700231.1 and WP_022700233.1 and WP_028284517.1

2. 2-oxoisovalerate dehydrogenase (acylating; 3-methyl-2-oxobutanoate) (OIVD2), EC 1.2.1.25
   3-Methyl-2-oxobutanoate + CoA + NAD+ => CO2 + NADH + Isobutyryl-CoA  (cytosol)
   Genes: WP_022700227.1 and WP_022700231.1 and WP_022700233.1 and WP_028284517.1

3. 2-oxoisovalerate dehydrogenase (acylating; 3-methyl-2-oxopentanoate) (OIVD3), EC 1.2.1.25
   (S)-3-Methyl-2-oxopentanoate + CoA + NAD+ => CO2 + NADH + 2-Methylbutanoyl-CoA  (cytosol)
   Genes: WP_022700227.1 and WP_022700231.1 and WP_022700233.1 and WP_028284517.1